Organism: Pandoraea communis. Proteins placed by automatic annotation (unreviewed entries).

Sub-pathway: L-glutamate and succinate from L-arginine
Step 2 of 5: N-succinylarginine dihydrolase (EC 3.5.3.23). Genes: astB (PCO31111_02826, A0A5E4VSM5)
  N(2)-succinyl-L-arginine + 2 H2O + 2 H(+) = N(2)-succinyl-L-ornithine + 2 NH4(+) + CO2 [RHEA:19533]
Step 4 of 5: succinylglutamate-semialdehyde dehydrogenase (EC 1.2.1.71). Genes: astD (PCO31111_02827, A0A5E4VSP4)
  N-succinyl-L-glutamate 5-semialdehyde + NAD(+) + H2O = N-succinyl-L-glutamate + NADH + 2 H(+) [RHEA:10812]
Step 5 of 5: succinylglutamate desuccinylase (EC 3.5.1.96). Genes: astE (PCO31111_02828, A0A5E4VQ13)
  N-succinyl-L-glutamate + H2O = L-glutamate + succinate [RHEA:15169]

Pathway: L-arginine degradation via AST pathway (amino-acid degradation) in Pandoraea communis.
